Cobalamine/B12 biosynthesis in Marinitoga piezophila KA3

Genome GCF_000255135.1 (Thermotogota); 3 of 24 orthologous groups present.

- PduO, Cob(II)alamin adenosyltransferase (COG2096; EC 2.5.1.17): MARPI_RS02440 (WP_014296011.1, 175 aa)
  (1) 2 cob(II)alamin + reduced [electron-transfer flavoprotein] + 2 ATP = 2 adenosylcob(III)alamin + 2 triphosphate + oxidized [electron-transfer flavoprotein] + 3 H(+). (2) 2 cob(II)yrinate a,c diamide + reduced [electron-transfer flavoprotein] + 2 ATP = 2 adenosylcob(III)yrinate a,c-diamide + 2 triphosphate + oxidized [electron-transfer flavoprotein] + 3 H(+)
- CobU, Adenosyl cobinamide kinase/adenosyl cobinamide phosphate guanylyltransferase (COG2087; EC 2.7.7.62;EC 2.7.1.156): MARPI_RS08085 (WP_014297105.1, 186 aa)
  adenosylcob(III)inamide phosphate + GTP + H(+) = adenosylcob(III)inamide-GDP + diphosphate; (1) adenosylcob(III)inamide + GTP = adenosylcob(III)inamide phosphate + GDP + H(+). (2) adenosylcob(III)inamide + ATP = adenosylcob(III)inamide phosphate + ADP + H(+)
- CobS, Cobalamin synthase CobS (adenosylcobinamide-GDP ribazoletransferase) (COG0368; EC 2.7.8.26): MARPI_RS08090 (WP_014297106.1, 246 aa)
  (1) alpha-ribazole + adenosylcob(III)inamide-GDP = adenosylcob(III)alamin + GMP + H(+). (2) alpha-ribazole 5'-phosphate + adenosylcob(III)inamide-GDP = adenosylcob(III)alamin 5'-phosphate + GMP + H(+)
Not found in this genome: CysG (COG0007), CobF (COG2243), CobJ (COG1010), CobM (COG2875), CobK (COG2099), CobL (COG2241), CobL (COG2242), CobH (COG2082), CobB (COG1797), CobN (COG1429), CobT2 (COG4547), BtuR (COG2109), CobQ (COG1492), CbiB (COG1270), CobY (COG2266), CbiK (COG4822), SirB (COG2138), CbiG (COG2073), CbiD (COG1903), CobT (COG2038), CbiZ (COG1865)
